Clusters of the STRING functional association network
Organism: Xenopus tropicalis

SCP / Tpx-1 / Ag5 / PR-1 / Sc7 family of extracellular domains.: ENSXETP00000001183, ACKR4, Pi16, echdc1-2, pi15
Mixed, incl. LRRFIP family, and Regulation of response to salt stress: lrrfip2, uaca, PRADC1, LMOD1, flii, efhd2, LRRFIP1
Mixed, incl. CRAL/TRIO domain, and Immediate early response: ighv1-3, Prune2, PRUNE1, ier5, bnip2
Mostly uncharacterized, incl. Small integral membrane protein 3, and Domain of unknown function (DUF4211): fut6.2, tgm5, trmo, fut7, rrm2b-2, ENSXETP00000008913, scaf1, PRR12, cenph, mcrip2, PHRF1, fut3, gpalpp1, tmtc4, ttc17, TEPSIN, spred3, tmem40, AVEN, vsig10, rcor3, LHFPL1, ctsd, hebp1, pitpnm2, ifitm10, nfasc-2, laptm4b, Bchel, laptm4a, PHLDB3, lhfpl6, qser1, CNTRL, SMIM3, dstyk, dmbt1, focad, ccdc82, faxc, LOC100494067, SMIM1, bcl2l12, prrg2, tmcc3, ENSXETP00000039123, ubfd1, heatr5b, tmtc2, MGC147117, fam174a, LOC100497148, TMEM80, DEAF1, RABGAP1L, tmcc1, chn1, ankrd13c, ERMP1, kcp
Mostly uncharacterized, incl. Small integral membrane protein 3, and Fucosyltransferase, N-terminal: fut6.2, tgm5, trmo, fut7, rrm2b-2, ENSXETP00000008913, cenph, fut3, tmtc4, ttc17, TEPSIN, spred3, tmem40, AVEN, vsig10, rcor3, LHFPL1, pitpnm2, ifitm10, lhfpl6, qser1, CNTRL, SMIM3, dstyk, dmbt1, focad, faxc, SMIM1, tmcc3, ENSXETP00000039123, ubfd1, heatr5b, tmtc2, MGC147117, fam174a, RABGAP1L, tmcc1, chn1, ankrd13c, ERMP1
Mixed, incl. Small integral membrane protein 3, and Fucosyltransferase, N-terminal: fut6.2, tgm5, trmo, fut7, rrm2b-2, ENSXETP00000008913, fut3, tmtc4, ttc17, TEPSIN, spred3, tmem40, vsig10, rcor3, LHFPL1, pitpnm2, ifitm10, lhfpl6, qser1, SMIM3, dstyk, dmbt1, faxc, SMIM1, tmcc3, ENSXETP00000039123, ubfd1, heatr5b, tmtc2, MGC147117, fam174a, tmcc1, chn1, ankrd13c, ERMP1
Mixed, incl. Small integral membrane protein 3, and Lipoma HMGIC fusion partner-like protein: tgm5, trmo, rrm2b-2, ENSXETP00000008913, spred3, tmem40, rcor3, LHFPL1, ifitm10, lhfpl6, SMIM3, SMIM1, heatr5b, MGC147117, fam174a
Small integral membrane protein 3, and WH1 domain: rrm2b-2, spred3, tmem40, rcor3, SMIM3, SMIM1
Mixed, incl. Lipoma HMGIC fusion partner-like protein, and Laa1/Sip1/HEATR5: tgm5, trmo, LHFPL1, lhfpl6, heatr5b, MGC147117, fam174a
Mixed, incl. Fucosyltransferase, N-terminal, and Predicted transmembrane and coiled-coil 2 protein: fut6.2, fut7, fut3, tmtc4, ttc17, pitpnm2, qser1, dstyk, dmbt1, faxc, tmcc3, ubfd1, tmtc2, tmcc1, chn1, ERMP1
Mixed, incl. Protein O-mannosyl-transferase TMTC, DUF1736, and Outer mitochondrial membrane transport complex protein: pitpnm2, qser1, dstyk, faxc, tmtc2, ERMP1
Fucosyltransferase, N-terminal, and Fucolectin tachylectin-4 pentraxin-1: fut6.2, fut7, fut3, ttc17, dmbt1, ubfd1
Mixed, incl. Centromere protein H (CENP-H), and Kinesin protein: cenph, AVEN, CNTRL, focad, RABGAP1L
Mixed, incl. Domain of unknown function (DUF4211), and Cholinesterase activity: scaf1, PRR12, mcrip2, PHRF1, gpalpp1, ctsd, nfasc-2, laptm4b, Bchel, laptm4a, PHLDB3, ccdc82, LOC100494067, bcl2l12, prrg2, TMEM80, DEAF1, kcp
Mixed, incl. Cholinesterase activity, and SAND domain: scaf1, PRR12, PHRF1, ctsd, nfasc-2, Bchel, PHLDB3, TMEM80, DEAF1, kcp
Cholinesterase activity, and Domain of unknown function (DUF4211): scaf1, PRR12, ctsd, nfasc-2, Bchel
Mixed, incl. SAND domain, and Basal cortex: PHRF1, PHLDB3, TMEM80, DEAF1, kcp
Golgi 4-transmembrane spanning transporter, and Adrenoceptors: laptm4b, laptm4a, LOC100494067, bcl2l12, prrg2
Mostly uncharacterized, incl. Photoperiodism, and Regulation of establishment of bipolar cell polarity: btg5.3, tmcc2, c17orf67, rufy1, c16orf58, gsg1, c8b, cryz, ENSXETP00000018291, fbxl21p, csnk1g2-2, ENSXETP00000021539, prorsd1p, KLHL17, Fndc9, cpa6, syngr2, LOC108648944, klf7, spock3, stimate, dusp22, vstm2b, ENSXETP00000035959, fbxo38, LOC100494383, smoc1, LOC100490407, tdrp, lgi2, FBXL17, nog4, cebpzos, nefl, ENSXETP00000043828, LOC101731180, dusp22a, lmcd1, LOC100493548, ssuh2, abhd17c, FBN3, FBXL22, emp2, insc
Mostly uncharacterized, incl. Regulation of establishment of bipolar cell polarity, and Secreted protein acidic and rich in cysteine Ca binding region: btg5.3, tmcc2, c17orf67, rufy1, c16orf58, c8b, csnk1g2-2, KLHL17, Fndc9, cpa6, syngr2, LOC108648944, klf7, spock3, vstm2b, fbxo38, smoc1, LOC100490407, tdrp, lgi2, FBXL17, nog4, cebpzos, lmcd1, LOC100493548, ssuh2, FBN3, emp2, insc
Mixed, incl. Regulation of establishment of bipolar cell polarity, and Noggin: tmcc2, c17orf67, rufy1, Fndc9, cpa6, syngr2, LOC108648944, spock3, vstm2b, LOC100490407, nog4, lmcd1, emp2
Mixed, incl. Noggin, and Regulation of establishment of bipolar cell polarity: c17orf67, rufy1, syngr2, LOC108648944, nog4
Mixed, incl. Augurin, and Predicted transmembrane and coiled-coil 2 protein: tmcc2, cpa6, spock3, vstm2b, lmcd1
Mostly uncharacterized, incl. Caskin, C-terminal, and Regulation of T cell mediated immune response to tumor cell: c16orf58, c8b, csnk1g2-2, KLHL17, klf7, fbxo38, smoc1, tdrp, lgi2, FBXL17, cebpzos, ssuh2, FBN3
Mixed, incl. Caskin, C-terminal, and Regulation of T cell mediated immune response to tumor cell: KLHL17, fbxo38, smoc1, tdrp, lgi2, FBXL17, FBN3
Mixed, incl. tRNA wobble uridine modification, and Peptidyl-diphthamide metabolic process: lcmt2, tmem144, elp3, DPH2, SGCE, Sergef, elp5, fam206a, elp2, trmt9b, grp, dph7, kiaa1456l, ELP4, ctu1, dph5, trmt12, ctu2, trmt13, tyw3, grpr, dph1, lzic, elp1, tyw1, dph3, TRMT44, MGC147231, spg7-2, elp6, urm1, mocs3, nmb, kti12, brs3, DPH6
tRNA wobble uridine modification, and Peptidyl-diphthamide metabolic process: tmem144, elp3, DPH2, SGCE, Sergef, elp5, elp2, trmt9b, grp, dph7, ELP4, ctu1, dph5, ctu2, grpr, dph1, lzic, elp1, dph3, MGC147231, elp6, urm1, mocs3, nmb, kti12, brs3, DPH6
Mixed, incl. Photoperiodism, and Regulation of anion channel activity: gsg1, cryz, ENSXETP00000018291, fbxl21p, ENSXETP00000021539, stimate, dusp22, LOC100494383, nefl, ENSXETP00000043828, dusp22a, abhd17c, FBXL22
Mixed, incl. STIMATE family, and NADPH:quinone reductase activity: cryz, stimate, dusp22, nefl, ENSXETP00000043828, dusp22a, abhd17c, FBXL22
Coiled-coil domain of unknown function, and Photoperiodism: gsg1, ENSXETP00000018291, fbxl21p, ENSXETP00000021539, LOC100494383
tRNA wobble uridine modification, and Peptidyl-diphthamide metabolic process: elp3, DPH2, Sergef, elp5, elp2, trmt9b, dph7, ELP4, ctu1, dph5, ctu2, dph1, elp1, dph3, elp6, urm1, mocs3, DPH6
Mostly uncharacterized, incl. Protein of unknown function (DUF2678), and Insulin family: fbxl16, crot, FAM210B, gdap1l1, LOC100493862, rlf, cpxm2, PLEKHO1, lhx8-2, or52k1, sycp2, nrde2, wbp1l, tmem243, atp2b4, dmtf1, ttf1, higd1a, c8orf76, rundc3b, egfr, LOC100487275, ENSXETP00000036967, znf653, or52m1, slc25a39, armc1
Mostly uncharacterized, incl. Protein of unknown function (DUF2678), and Insulin family: fbxl16, crot, gdap1l1, LOC100493862, cpxm2, PLEKHO1, nrde2, tmem243, atp2b4, dmtf1, c8orf76, rundc3b, egfr, ENSXETP00000036967, znf653, slc25a39, armc1
Mixed, incl. Protein of unknown function (DUF2678), and Insulin family: crot, LOC100493862, nrde2, tmem243, atp2b4, dmtf1, rundc3b, egfr, slc25a39, armc1
Mixed, incl. Protein of unknown function (DUF2678), and Positive regulation of cGMP-mediated signaling: atp2b4, dmtf1, rundc3b, slc25a39, armc1
Elongator holoenzyme complex, and Protein urmylation: elp3, elp5, elp2, ELP4, ctu1, ctu2, elp1, elp6, urm1, mocs3
Mixed, incl. Glutathione S-transferase, C-terminal domain, and Complement Clr-like EGF domain: fbxl16, gdap1l1, cpxm2, PLEKHO1, c8orf76
Elongator holoenzyme complex: elp3, elp5, elp2, ELP4, elp1
Mixed, incl. WW domain-binding protein 1, and Hypoxia induced protein, domain: FAM210B, rlf, sycp2, wbp1l, ttf1, higd1a
Mixed, incl. B-Box-type zinc finger, and B-box zinc finger: LOC100490741, RNF207, STAP1, LOC100492420, FNDC7, arl16, neurl1b-2, trim65, trim27, MGC147490, ENSXETP00000006857, LOC100490164, LOC100494394, rnf125, ENSXETP00000010894, lekr1, niban2, TRIM66, napa-2, hes5.7, trim2, exph5, LOC105945813, grik5, hes3, sh2d1b, cip2a, rfx1, trim8, IKBIP, trim47, tmem167b, fam102b, clrn2, ODF2L, ccdc30, celsr3-2, morc2, ranbp2-2, trim59, ENSXETP00000036326, sh2d6, trim44, C2orf68, hcn1, trim9, TEX26, TRIM50, zbbx, efcab12, pet100, pcp2
